Organism: Komagataella pastoris. Proteins placed by automatic annotation (unreviewed entries).

Sub-pathway: (R)-pantoate from 3-methyl-2-oxobutanoate
Step 1 of 2: 3-methyl-2-oxobutanoate hydroxymethyltransferase (EC 2.1.2.11). Genes: ECM31 (ATY40_BA7503491, A0A1B2JEG7)
  (6R)-5,10-methylene-5,6,7,8-tetrahydrofolate + 3-methyl-2-oxobutanoate + H2O = 2-dehydropantoate + (6S)-5,6,7,8-tetrahydrofolate [RHEA:11824]

Sub-pathway: (R)-pantothenate from (R)-pantoate and beta-alanine
Step 1 of 1: pantoate--beta-alanine ligase (AMP-forming) (EC 6.3.2.1). Genes: PAN6 (ATY40_BA7500869, A0A1B2J810)
  (R)-pantoate + beta-alanine + ATP = (R)-pantothenate + AMP + diphosphate + H(+) [RHEA:10912]

Pathway: (R)-pantothenate biosynthesis (cofactor biosynthesis) in Komagataella pastoris.
